(R)-noradrenaline biosynthesis in Vidua macroura

Class: Catecholamine biosynthesis. Proteins placed by automatic annotation (unreviewed entries).

Sub-pathway: (R)-noradrenaline from dopamine
Step 1 of 1: dopamine beta-monooxygenase (EC 1.14.17.1). Genes: Dbh (VIDMAC_R14091, A0A852DWK0)
  dopamine + 2 L-ascorbate + O2 = (R)-noradrenaline + 2 monodehydro-L-ascorbate radical + H2O [RHEA:19117]
